One subsystem of KBase model GCF_000404225.1, a genome-scale metabolic model of Candidatus Methanomassiliicoccus intestinalis Issoire-Mx1: 6 reactions and 7 genes.
The model file names no subsystems; reactions are grouped by the subsystem or pathway that their identifiers have in BiGG, VMH, KEGG or MetaCyc, so a group may be only a fragment of its pathway.

1. sedoheptulose-7-phosphate:D-glyceraldehyde-3-phosphate glyceronetransferase, EC 2.2.1.2
   Glyceraldehyde3-phosphate + Sedoheptulose7-phosphate <-> D-fructose-6-phosphate + D-Erythrose4-phosphate  (cytosol)
   Genes: fsa

2. Sedoheptulose-7-phosphate:D-glyceraldehyde-3-phosphate glycolaldehyde transferase, EC 2.2.1.1
   Glyceraldehyde3-phosphate + Sedoheptulose7-phosphate <-> ribose-5-phosphate + D-Xylulose5-phosphate  (cytosol)
   Genes: H729_RS08460 or H729_RS08465

3. D-ribose-5-phosphate aldose-ketose-isomerase, EC 5.3.1.6
   ribose-5-phosphate <-> D-Ribulose5-phosphate  (cytosol)
   Genes: rpiA

4. D-Ribulose-5-phosphate 3-epimerase, EC 5.1.3.1
   D-Ribulose5-phosphate <-> D-Xylulose5-phosphate  (cytosol)
   Genes: rpe

5. D-arabino-hex-3-ulose-6-phosphate formaldehyde-lyase (D-ribulose-5-phosphate-forming), EC 4.1.2.43
   Formaldehyde + D-Ribulose5-phosphate <-> D-arabino-6-Phospho-hex-3-ulose  (cytosol)
   Genes: hxlA

6. ATP:D-ribose-5-phosphate diphosphotransferase, EC 2.7.6.1
   ATP + ribose-5-phosphate <-> AMP + H+ + PRPP  (cytosol)
   Genes: H729_RS08795

Subsystem: Pentose phosphate pathway